Salicylic acid signaling

Organism: Brachypodium distachyon
Source: Plant Reactome R-BDI-6788019

Inferred computationally, by protein orthology, from the curated rice pathway; names of forms and residue numbers follow that pathway's proteins.

Parent pathway: Hormone signaling, transport, and metabolism

Steps (the source gives no order; links and order are inferred where one step's product is used by another):

1. NPR1/NH1 activated by SA and Cu2+
Cu2+ + ST + LOC100820989 → activated NPR1/NH1
Compartment: cytosol
Where:
  ST = salicylate
  activated NPR1/NH1 = complex of Cu2+, ST, LOC100820989
Next: step 2

2. Nuclear uptake of activated NPR1/NH1
activated NPR1/NH1 [cytosol] → activated NPR1/NH1 [nucleoplasm]
Next: step 3

3. TGA2/4 like binds activated NPR1/NH1
activated NPR1/NH1 + TGA2/4 like → TGA/activated NPR1
Compartment: nucleoplasm
Where:
  TGA2/4 like = any of LOC100846847, LOC100820986, LOC100822409, LOC100840197, LOC100828688, LOC100838328
  TGA/activated NPR1 = complex of activated NPR1/NH1, TGA2/4 like

4. Formation of EDS1/PAD4 complex
LOC100824537 + LOC100824641 → EDS1/PAD4 complex
Compartment: cytosol
Positive regulators: ST
Where:
  EDS1/PAD4 complex = complex of LOC100824537, LOC100824641
Next: step 5

5. Nuclear uptake of EDs1/PAD4 complex
EDS1/PAD4 complex [cytosol] → EDS1/PAD4 complex [nucleoplasm]
Next: step 6

6. Transcription of ICS1(Os09g0361500)
Outputs: LOC100833004
Compartment: nucleoplasm
Positive regulators: activated CaM/CBP60g/SARD1 complex | EDS1/PAD4 complex | CPK5/Ca2+/WRKY complex
Inhibited by: activated CaM/CBP60a complex
Where:
  activated CaM/CBP60g/SARD1 complex = complex of CBP60g putative, LOC100825599, CaM/Ca2+
  CBP60g putative = any of LOC100832263, LOC100822237
  CaM/Ca2+ = complex of Ca2+, Ghost homologue of CaM
  activated CaM/CBP60a complex = complex of LOC100835614, CaM/Ca2+
  CPK5/Ca2+/WRKY complex = complex of CPK5/Ca2+ complex, LOC100837154
  CPK5/Ca2+ complex = complex of LOC100825822, Ca2+

7. Transcription of WRKY 13
Outputs: LOC100837685
Compartment: nucleoplasm
Positive regulators: Homologues of WRKY45-1 (Os05g0322900)
Where:
  Homologues of WRKY45-1 (Os05g0322900) = any of LOC100836752, LOC100827879
Next: step 8

8. Transcription of WRKY 45
Outputs: Homologues of WRKY45-1 (Os05g0322900)
Compartment: nucleoplasm
Inhibited by: LOC100837685
Next: step 7

9. Cu2+ Salicylic acid activate NPR3/NPR4
NPR3 like/NPR4 like + Cu2+ + ST → activated NPR3/NPR4
Compartment: cytosol
Where:
  NPR3 like/NPR4 like = any of LOC100836959, LOC100832726
  activated NPR3/NPR4 = complex of Cu2+, ST, NPR3 like/NPR4 like
Next: step 10

10. Proteasomal degradation of OsNH1/NPR1 like
Inputs: LOC100820989
Compartment: cytosol
Positive regulators: activated NPR3/NPR4

11. SA binds and activates OsMPK6
ST + LOC100846323 → activated MPK6
Compartment: cytosol
Where:
  activated MPK6 = complex of ST, LOC100846323
Next: step 12

12. Phosphorylation of WRKY 45
Homologues of WRKY45 (Os05g0322900) → Phosphorylated WRKY 45
Compartment: cytosol
Positive regulators: activated MPK6
Where:
  Homologues of WRKY45 (Os05g0322900) = any of LOC100836752, LOC100827879

13. Transcription of JAZ8 like
Outputs: JAZ8 like
Compartment: nucleoplasm
Where:
  JAZ8 like = any of LOC100828942, BRADI_4g31240v3

14. Transcription of OSNAC4
Outputs: LOC100834178
Compartment: nucleoplasm
Positive regulators: Phosphorylated WRKY 45

15. Transcription of WRKY 76
Outputs: LOC100839756
Compartment: nucleoplasm

16. SNI1 dissociates from CBNAC
SNI1/CBNAC complex → LOC100838012 + LOC100842963
Compartment: nucleoplasm
Where:
  SNI1/CBNAC complex = complex of LOC100838012, LOC100842963

17. proteosomal degradation of WRKY45
Inputs: Homologues of WRKY45 (Os05g0322900)
Compartment: cytosol

18. Homologous recombination DNA repair (BRCA2A like)
LOC100832537 + DNA breakage → Homologous recombination/ DNA repair
Compartment: nucleoplasm

19. Homologous recombiantion DNA repair (RAD51)
LOC100826994 + DNA breakage → Homologous recombination/ DNA repair
Compartment: nucleoplasm
Positive regulators: salicylate

Genes (30): BRADI_4g31240v3, LOC100820986, LOC100820989, LOC100822237, LOC100822409, LOC100824537, LOC100824641, LOC100825599, LOC100825822, LOC100826994, LOC100827879, LOC100828688, LOC100828942, LOC100832263, LOC100832537, LOC100832726, LOC100833004, LOC100834178, LOC100835614, LOC100836752, LOC100836959, LOC100837154, LOC100837685, LOC100838012, LOC100838328, LOC100839756, LOC100840197, LOC100842963, LOC100846323, LOC100846847